# Protein biosynthesis > organelle machinery > plastidial ribosome > plastidial ribosome-associated proteins > ribosome biogenesis factor (PAC)

Organism: Brassica napus
Source: MapMan bin assignment (PLAZA 5.0)

Genes assigned to this bin (4):
- A05p00010
- BNapus_Darmor_BZH_scaffold_188p00100
- BNapus_Darmor_BZH_scaffold_188p00120
- BNapus_Darmor_BZH_scaffold_188p00130

Identifier: 17.7.2.3.2
Parent bin: Protein biosynthesis > organelle machinery > plastidial ribosome > plastidial ribosome-associated proteins
